Organism: Tarenaya hassleriana
Source: MapMan bin assignment (PLAZA 5.0)

Genes assigned to this bin (2):
- THA.LOC104818773
- THA.LOC104822294

MapMan bin: Carbohydrate metabolism > starch metabolism > degradation > phosphorylation > phosphoglucan, water dikinase (PWD)
Identifier: 3.2.3.1.2
Parent bin: Carbohydrate metabolism > starch metabolism > degradation > phosphorylation
